MapMan bin: RNA processing > pre-RNA splicing > spliceosome-associated non-snRNP factor activities
Species: Marchantia polymorpha
Database: MapMan bin assignment (MapMan store resource 538)
Identifier: 16.1.4
Parent bin: RNA processing > pre-RNA splicing
Child terms with annotated genes: RNA processing > pre-RNA splicing > spliceosome-associated non-snRNP factor activities > splicing factor (SR30/34) (2); RNA processing > pre-RNA splicing > spliceosome-associated non-snRNP factor activities > splicing factor (SLU7) (1); RNA processing > pre-RNA splicing > spliceosome-associated non-snRNP factor activities > splicing factor (PRP38) (1); RNA processing > pre-RNA splicing > spliceosome-associated non-snRNP factor activities > SMU splicing factor complex (2); RNA processing > pre-RNA splicing > spliceosome-associated non-snRNP factor activities > RNA chaperone (RZ1) (1); RNA processing > pre-RNA splicing > spliceosome-associated non-snRNP factor activities > splicing factor (SCL28/30/33) (1); RNA processing > pre-RNA splicing > spliceosome-associated non-snRNP factor activities > splicing factor (SR45a) (2); RNA processing > pre-RNA splicing > spliceosome-associated non-snRNP factor activities > splicing factor (RS31/40/41) (1); RNA processing > pre-RNA splicing > spliceosome-associated non-snRNP factor activities > splicing factor (RSZ21/22) (1); RNA processing > pre-RNA splicing > spliceosome-associated non-snRNP factor activities > splicing factor (RSZ32/33) (1); RNA processing > pre-RNA splicing > spliceosome-associated non-snRNP factor activities > splicing factor (NSR) (1); RNA processing > pre-RNA splicing > spliceosome-associated non-snRNP factor activities > splicing factor (PTB) (1); RNA processing > pre-RNA splicing > spliceosome-associated non-snRNP factor activities > regulatory kinase (PRP4K) (1)

RNA processing > pre-RNA splicing > spliceosome-associated non-snRNP factor activities > splicing factor (SR30/34) (2):
- mapoly0017s0004
- mapolyy_a0024

RNA processing > pre-RNA splicing > spliceosome-associated non-snRNP factor activities > splicing factor (SLU7) (1):
- mapoly0019s0005

RNA processing > pre-RNA splicing > spliceosome-associated non-snRNP factor activities > splicing factor (PRP38) (1):
mapoly0138s0022

RNA processing > pre-RNA splicing > spliceosome-associated non-snRNP factor activities > SMU splicing factor complex (2):
mapoly0044s0021 mapoly0117s0005

RNA processing > pre-RNA splicing > spliceosome-associated non-snRNP factor activities > RNA chaperone (RZ1) (1):
mapoly0060s0105

RNA processing > pre-RNA splicing > spliceosome-associated non-snRNP factor activities > splicing factor (SCL28/30/33) (1):
mapoly0098s0012

RNA processing > pre-RNA splicing > spliceosome-associated non-snRNP factor activities > splicing factor (SR45a) (2):
- mapoly0004s0118
- mapoly0187s0004

RNA processing > pre-RNA splicing > spliceosome-associated non-snRNP factor activities > splicing factor (RS31/40/41) (1):
mapoly0186s0008

RNA processing > pre-RNA splicing > spliceosome-associated non-snRNP factor activities > splicing factor (RSZ21/22) (1):
- mapoly0071s0008

RNA processing > pre-RNA splicing > spliceosome-associated non-snRNP factor activities > splicing factor (RSZ32/33) (1):
mapoly0052s0092

RNA processing > pre-RNA splicing > spliceosome-associated non-snRNP factor activities > splicing factor (NSR) (1):
mapoly0001s0273

RNA processing > pre-RNA splicing > spliceosome-associated non-snRNP factor activities > splicing factor (PTB) (1):
- mapoly0003s0022

RNA processing > pre-RNA splicing > spliceosome-associated non-snRNP factor activities > regulatory kinase (PRP4K) (1):
mapoly0105s0003
